Organism: Micromonas pusilla CCMP1545
Source: MpusillaCyc enzyme list, placed on PMN pathways by enzyme name (computationally predicted pathway/genome database)

Reaction steps:
1. (7,8-dihydropterin-6-yl)methyl diphosphate + 4-aminobenzoate => 7,8-dihydropteroate + diphosphate (EC 2.5.1.15)
   enzyme: dihydropteroate synthase, encoded by MICPUC2.EUGENE.0000110111
2. L-glutamate + 7,8-dihydropteroate + ATP => H+ + 7,8-dihydrofolate monoglutamate + phosphate + ADP (EC 6.3.2.12)
   enzyme: dihydrofolate synthetase, encoded by MICPUC2.E_GW1.9.420.1
3. a 7,8-dihydrofolate + NADPH + H+ => a tetrahydrofolate + NADP+ (EC 1.5.1.3)
   enzyme: dihydrofolate reductase, encoded by MICPUC2.EUGENE.0000030610

Genes (3): MICPUC2.EUGENE.0000110111, MICPUC2.E_GW1.9.420.1, MICPUC2.EUGENE.0000030610

The pathway described above is: tetrahydrofolate biosynthesis I

Identifier: PWY-6614
Synonyms: folic acid biosynthesis I; folate biosynthesis I; THF biosynthesis I
Pathway class: Folate Biosynthesis
Linked pathways: 5,6,7,8-tetrahydrofolate -> folate polyglutamylation; (7,8-dihydropterin-6-yl)methyl diphosphate -> 6-hydroxymethyl-dihydropterin diphosphate biosynthesis I; 4-aminobenzoate -> 4-aminobenzoate biosynthesis; a tetrahydrofolate -> folate polyglutamylation
Evidence in the reference record: experimental

Summary (from the reference record of this pathway):
General Background Tetrahydrofolate (vitamin B9) and its derivatives, commonly termed folates, are essential cofactors that facilitate the transfer of one-carbon units from donor molecules into important biosynthetic pathways leading to methionine, purine, and pyrimidine biosynthesis. Folates also mediate the interconversion of serine and glycine, play a role in histidine catabolism [PMID 11001804], and in plants are also involved in photorespiration, amino acid metabolism and chloroplastic protein biosynthesis [PMID 11960743] [PMID 12644692]. Folates are abundant in green leaves, and folic acid was initially isolated from a large amount (four tons) of spinach leaves. The name folate is derived from the Latin folium (leaf) [PMID 3067148]. Folates are modified by the addition of glutamate moieties conjugated one to another via a series of γ-glutamyl links to form an oligo-γ-glutamyl tail. The polyglutamylated forms are usually preferred by the enzymes that use folates since the turnover rate of those compounds is markedly increased [PMID 9190084]. In addition, in eukaryotic cells the glutamylated forms of folate facilitate the retention of the vitamin within the cell and its subcellular compartments [PMID 1916088]. The product of this pathway, tetrahydropteroyl mono-L-glutamate (tetrahydropteroylmonoglutamate, H4PteGlu1, THF), is merely the parent structure of this large family of coenzymes. Members of the family differ in the oxidation state of the pteridine ring, the character of the one-carbon substituent at the N5 and N10 positions (see folate transformations I), and the number of conjugated glutamate residues (see folate polyglutamylation). About This Pathway This pathway for the de novo biosynthesis of folates is found in bacteria, fungi, and plants. Folates are tripartite molecules and are made up of a pterin, 4-aminobenzoate and L-glutamate moieties. The first two are synthesized from GTP and chorismate, respectively (see pathway 6-hydroxymethyl-dihydropterin diphosphate biosynthesis I for the biosynthesis of the former). The consecutive action of the FolK, FolP, FolC, and FolA enzymes finally produces the final product, tetrahydropteroyl mono-L-glutamate [PMID 12039964]. In plants the pterin moiety is formed from GTP in the cytosol, which couples to pABA (synthesized in plastids) in mitochondria followed by subsequent glutamylation and reduction steps which may take place in cytosol, mitochondria and plastids [PMID 11960743, 11752472]. The recent discovery that folylpolyglutamate synthases are present in cytosol, mitochondria and plastids with each of them encoded by a different gene in Arabidopsis thaliana [PMID 11752472] points to the fact that at least parts of the pathway can be carried out independently in those compartments. In addition to the de novo pathway, many organisms also possess salvage pathways that are used to re-synthesize tetrahydrofolate from breakdown products of folates in the cell, such as 5 or 10-formyl-tetrahydrofolate. About Folates In Animals While plants and many microorganisms can synthesize folate coenzymes by the de novo synthesis pathway, vertebrates are absolutely dependent on nutritional sources, making folate a vitamin. Food folates exist mainly as N5-methyl-tetrahydropteroyl mono-L-glutamate (5-methyl-H4PteGlun) and 10-formyl-tetrahydrofolate mono-L-glutamate (formyl-H4PteGlun) [PMID 405403]. Polyglutamyl folates are hydrolyzed to folylmonoglutamates by γ-glutamyl hydrolase, and metabolized within the enterocyte into 5-methyl-H4PteGlu1. This monoglutamyl folate coenzyme is the plasma form of the vitamin [PMID 13906633, 2736319], and is transported to peripheral tissues where it is demethylated by the vitamin B12-dependent folylpolyglutamate γ-glutamyl hydrolase to monoglutamyl tetrahydrofolate (H4PteGlu1). Insufficient supply of the vitamin in vertebrates leads to anemia in adults, and has been shown to cause neural tube malformation in human embryos [PMID 11744531]. In addition, folate defficiency has been linked to a number of other birth defects, several types of cancer, dementia, affective disorders, Down's syndrom, and serious conditions affecting pregnancy outcome (for a review, see [PMID 11001804]).
